# Fatty acid biosynthesis - Dromaius novaehollandiae (emu)
KEGG pathway dne00061
Organism: Dromaius novaehollandiae (emu) (Eukaryotes > Animals > Birds > Palaeognathae)
Derived from the reference map by orthology, which does not show that the pathway is active here.
Class: Metabolism > Lipid metabolism

[Fatty acid biosynthesis, elongation (module M00083, complete in this genome)]
1) Acetyl-[acyl-carrier protein] + Malonyl-[acyl-carrier protein] => Acetoacetyl-[acp]. Acetyl-[acyl-carrier protein] + Malonyl-[acyl-carrier protein] <=> Acetoacetyl-[acp] + CO2 + Acyl-carrier protein (R04355, EC 2.3.1.179, 2.3.1.85). Catalysed by fatty acid synthase, animal type: FASN (112990989); 3-oxoacyl-[acyl-carrier-protein] synthase II: OXSM (112983813).
2) Acetoacetyl-[acp] <=> (3R)-3-Hydroxybutanoyl-[acyl-carrier protein]. (3R)-3-Hydroxybutanoyl-[acyl-carrier protein] + NADP+ <=> Acetoacetyl-[acp] + NADPH + H+ (R04533, EC 2.3.1.85, 1.1.1.-). Catalysed by fatty acid synthase, animal type: FASN; carbonyl reductase 4 / 3-oxoacyl-[acyl-carrier protein] reductase beta subunit: CBR4 (112997057).
3) (3R)-3-Hydroxybutanoyl-[acyl-carrier protein] <=> But-2-enoyl-[acyl-carrier protein]. (3R)-3-Hydroxybutanoyl-[acyl-carrier protein] <=> But-2-enoyl-[acyl-carrier protein] + H2O (R04428, EC 2.3.1.85, 4.2.1.-). Catalysed by fatty acid synthase, animal type: FASN; 3-hydroxyacyl-thioester dehydratase, animal type: HTD2 (112984675).
4) But-2-enoyl-[acyl-carrier protein] <=> Butyryl-[acp]. Butyryl-[acp] + NADP+ <=> But-2-enoyl-[acyl-carrier protein] + NADPH + H+ (R04430, EC 2.3.1.85, 1.3.1.-). Catalysed by fatty acid synthase, animal type: FASN; mitochondrial enoyl-[acyl-carrier protein] reductase / trans-2-enoyl-CoA reductase: MECR (112981218).
5) Butyryl-[acp] + Malonyl-[acyl-carrier protein] => 3-Oxohexanoyl-[acp]. Butyryl-[acp] + Malonyl-[acyl-carrier protein] <=> 3-Oxohexanoyl-[acp] + CO2 + Acyl-carrier protein (R04952, EC 2.3.1.179, 2.3.1.85). Catalysed by fatty acid synthase, animal type: FASN; 3-oxoacyl-[acyl-carrier-protein] synthase II: OXSM.
6) 3-Oxohexanoyl-[acp] <=> (3R)-3-Hydroxyhexanoyl-[acyl-carrier protein]. (3R)-3-Hydroxyhexanoyl-[acyl-carrier protein] + NADP+ <=> 3-Oxohexanoyl-[acp] + NADPH + H+ (R04953, EC 2.3.1.85, 1.1.1.-). Catalysed by fatty acid synthase, animal type: FASN; carbonyl reductase 4 / 3-oxoacyl-[acyl-carrier protein] reductase beta subunit: CBR4.
7) (3R)-3-Hydroxyhexanoyl-[acyl-carrier protein] <=> trans-Hex-2-enoyl-[acp]. (3R)-3-Hydroxyhexanoyl-[acyl-carrier protein] <=> trans-Hex-2-enoyl-[acp] + H2O (R04954, EC 2.3.1.85, 4.2.1.-). Catalysed by fatty acid synthase, animal type: FASN; 3-hydroxyacyl-thioester dehydratase, animal type: HTD2.
8) trans-Hex-2-enoyl-[acp] <=> Hexanoyl-[acp]. Hexanoyl-[acp] + NADP+ <=> trans-Hex-2-enoyl-[acp] + NADPH + H+ (R04956, EC 2.3.1.85, 1.3.1.-). Catalysed by fatty acid synthase, animal type: FASN; mitochondrial enoyl-[acyl-carrier protein] reductase / trans-2-enoyl-CoA reductase: MECR.
9) Hexanoyl-[acp] + Malonyl-[acyl-carrier protein] => 3-Oxooctanoyl-[acp]. Hexanoyl-[acp] + Malonyl-[acyl-carrier protein] <=> 3-Oxooctanoyl-[acp] + CO2 + Acyl-carrier protein (R04957, EC 2.3.1.179, 2.3.1.85). Catalysed by fatty acid synthase, animal type: FASN; 3-oxoacyl-[acyl-carrier-protein] synthase II: OXSM.
10) 3-Oxooctanoyl-[acp] <=> (3R)-3-Hydroxyoctanoyl-[acyl-carrier protein]. (3R)-3-Hydroxyoctanoyl-[acyl-carrier protein] + NADP+ <=> 3-Oxooctanoyl-[acp] + NADPH + H+ (R04536, EC 2.3.1.85, 1.1.1.-). Catalysed by fatty acid synthase, animal type: FASN; carbonyl reductase 4 / 3-oxoacyl-[acyl-carrier protein] reductase beta subunit: CBR4.
11) (3R)-3-Hydroxyoctanoyl-[acyl-carrier protein] <=> trans-Oct-2-enoyl-[acp]. (3R)-3-Hydroxyoctanoyl-[acyl-carrier protein] <=> trans-Oct-2-enoyl-[acp] + H2O (R04537, EC 2.3.1.85, 4.2.1.-). Catalysed by fatty acid synthase, animal type: FASN; 3-hydroxyacyl-thioester dehydratase, animal type: HTD2.
12) trans-Oct-2-enoyl-[acp] <=> Octanoyl-[acp]. Octanoyl-[acp] + NADP+ <=> trans-Oct-2-enoyl-[acp] + NADPH + H+ (R04959, EC 2.3.1.85, 1.3.1.-). Catalysed by fatty acid synthase, animal type: FASN; mitochondrial enoyl-[acyl-carrier protein] reductase / trans-2-enoyl-CoA reductase: MECR.
13) Octanoyl-[acp] + Malonyl-[acyl-carrier protein] => 3-Oxodecanoyl-[acp]. Octanoyl-[acp] + Malonyl-[acyl-carrier protein] <=> 3-Oxodecanoyl-[acp] + CO2 + Acyl-carrier protein (R04960, EC 2.3.1.179, 2.3.1.85). Catalysed by fatty acid synthase, animal type: FASN; 3-oxoacyl-[acyl-carrier-protein] synthase II: OXSM.
14) 3-Oxodecanoyl-[acp] <=> (3R)-3-Hydroxydecanoyl-[acyl-carrier protein]. (3R)-3-Hydroxydecanoyl-[acyl-carrier protein] + NADP+ <=> 3-Oxodecanoyl-[acp] + NADPH (R04534, EC 2.3.1.85, 1.1.1.-). Catalysed by fatty acid synthase, animal type: FASN; carbonyl reductase 4 / 3-oxoacyl-[acyl-carrier protein] reductase beta subunit: CBR4.
15) (3R)-3-Hydroxydecanoyl-[acyl-carrier protein] <=> trans-Dec-2-enoyl-[acp]. (3R)-3-Hydroxydecanoyl-[acyl-carrier protein] <=> trans-Dec-2-enoyl-[acp] + H2O (R04535, EC 2.3.1.85, 4.2.1.-). Catalysed by fatty acid synthase, animal type: FASN; 3-hydroxyacyl-thioester dehydratase, animal type: HTD2.
16) trans-Dec-2-enoyl-[acp] <=> Decanoyl-[acp]. Decanoyl-[acp] + NADP+ <=> trans-Dec-2-enoyl-[acp] + NADPH + H+ (R04962, EC 2.3.1.85, 1.3.1.-). Catalysed by fatty acid synthase, animal type: FASN; mitochondrial enoyl-[acyl-carrier protein] reductase / trans-2-enoyl-CoA reductase: MECR.
17) Decanoyl-[acp] + Malonyl-[acyl-carrier protein] => 3-Oxododecanoyl-[acp]. Decanoyl-[acp] + Malonyl-[acyl-carrier protein] <=> 3-Oxododecanoyl-[acp] + CO2 + Acyl-carrier protein (R04963, EC 2.3.1.179, 2.3.1.85). Catalysed by fatty acid synthase, animal type: FASN; 3-oxoacyl-[acyl-carrier-protein] synthase II: OXSM.
18) 3-Oxododecanoyl-[acp] <=> (3R)-3-Hydroxydodecanoyl-[acyl-carrier protein]. (3R)-3-Hydroxydodecanoyl-[acyl-carrier protein] + NADP+ <=> 3-Oxododecanoyl-[acp] + NADPH + H+ (R04964, EC 2.3.1.85, 1.1.1.-). Catalysed by fatty acid synthase, animal type: FASN; carbonyl reductase 4 / 3-oxoacyl-[acyl-carrier protein] reductase beta subunit: CBR4.
19) (3R)-3-Hydroxydodecanoyl-[acyl-carrier protein] <=> trans-Dodec-2-enoyl-[acp]. (3R)-3-Hydroxydodecanoyl-[acyl-carrier protein] <=> trans-Dodec-2-enoyl-[acp] + H2O (R04965, EC 2.3.1.85, 4.2.1.-). Catalysed by fatty acid synthase, animal type: FASN; 3-hydroxyacyl-thioester dehydratase, animal type: HTD2.
20) trans-Dodec-2-enoyl-[acp] <=> Dodecanoyl-[acyl-carrier protein]. Dodecanoyl-[acyl-carrier protein] + NADP+ <=> trans-Dodec-2-enoyl-[acp] + NADPH + H+ (R04725, EC 2.3.1.85, 1.3.1.-). Catalysed by fatty acid synthase, animal type: FASN; mitochondrial enoyl-[acyl-carrier protein] reductase / trans-2-enoyl-CoA reductase: MECR.
21) Dodecanoyl-[acyl-carrier protein] + Malonyl-[acyl-carrier protein] => 3-Oxotetradecanoyl-[acp]. Dodecanoyl-[acyl-carrier protein] + Malonyl-[acyl-carrier protein] <=> 3-Oxotetradecanoyl-[acp] + CO2 + Acyl-carrier protein (R04726, EC 2.3.1.179, 2.3.1.85). Catalysed by fatty acid synthase, animal type: FASN; 3-oxoacyl-[acyl-carrier-protein] synthase II: OXSM.
22) 3-Oxotetradecanoyl-[acp] <=> (3R)-3-Hydroxytetradecanoyl-[acyl-carrier protein]. (3R)-3-Hydroxytetradecanoyl-[acyl-carrier protein] + NADP+ <=> 3-Oxotetradecanoyl-[acp] + NADPH + H+ (R04566, EC 2.3.1.85, 1.1.1.-). Catalysed by fatty acid synthase, animal type: FASN; carbonyl reductase 4 / 3-oxoacyl-[acyl-carrier protein] reductase beta subunit: CBR4.
23) (3R)-3-Hydroxytetradecanoyl-[acyl-carrier protein] <=> trans-Tetradec-2-enoyl-[acp]. (3R)-3-Hydroxytetradecanoyl-[acyl-carrier protein] <=> trans-Tetradec-2-enoyl-[acp] + H2O (R04568, EC 2.3.1.85, 4.2.1.-). Catalysed by fatty acid synthase, animal type: FASN; 3-hydroxyacyl-thioester dehydratase, animal type: HTD2.
24) trans-Tetradec-2-enoyl-[acp] <=> Tetradecanoyl-[acp]. Tetradecanoyl-[acp] + NADP+ <=> trans-Tetradec-2-enoyl-[acp] + NADPH + H+ (R04967, EC 2.3.1.85, 1.3.1.-). Catalysed by fatty acid synthase, animal type: FASN; mitochondrial enoyl-[acyl-carrier protein] reductase / trans-2-enoyl-CoA reductase: MECR.
25) Tetradecanoyl-[acp] + Malonyl-[acyl-carrier protein] => 3-Oxohexadecanoyl-[acp]. Tetradecanoyl-[acp] + Malonyl-[acyl-carrier protein] <=> 3-Oxohexadecanoyl-[acp] + CO2 + Acyl-carrier protein (R04968, EC 2.3.1.179, 2.3.1.85). Catalysed by fatty acid synthase, animal type: FASN; 3-oxoacyl-[acyl-carrier-protein] synthase II: OXSM.
26) 3-Oxohexadecanoyl-[acp] <=> (3R)-3-Hydroxypalmitoyl-[acyl-carrier protein]. (3R)-3-Hydroxypalmitoyl-[acyl-carrier protein] + NADP+ <=> 3-Oxohexadecanoyl-[acp] + NADPH + H+ (R04543, EC 2.3.1.85, 1.1.1.-). Catalysed by fatty acid synthase, animal type: FASN; carbonyl reductase 4 / 3-oxoacyl-[acyl-carrier protein] reductase beta subunit: CBR4.
27) (3R)-3-Hydroxypalmitoyl-[acyl-carrier protein] <=> trans-Hexadec-2-enoyl-[acp]. (3R)-3-Hydroxypalmitoyl-[acyl-carrier protein] <=> trans-Hexadec-2-enoyl-[acp] + H2O (R04544, EC 2.3.1.85, 4.2.1.-). Catalysed by fatty acid synthase, animal type: FASN; 3-hydroxyacyl-thioester dehydratase, animal type: HTD2.
28) trans-Hexadec-2-enoyl-[acp] <=> Hexadecanoyl-[acp]. Hexadecanoyl-[acp] + NADP+ <=> trans-Hexadec-2-enoyl-[acp] + NADPH + H+ (R04970, EC 2.3.1.85, 1.3.1.-). Catalysed by fatty acid synthase, animal type: FASN; mitochondrial enoyl-[acyl-carrier protein] reductase / trans-2-enoyl-CoA reductase: MECR.

[Fatty acid biosynthesis, initiation (module M00082, complete in this genome)]
1) Acetyl-CoA <=> Malonyl-CoA. ATP + Acetyl-CoA + HCO3- <=> ADP + Orthophosphate + Malonyl-CoA (R00742, EC 6.4.1.2). Catalysed by acetyl-CoA carboxylase / biotin carboxylase 2: ACACB (112991862); acetyl-CoA carboxylase / biotin carboxylase 1: ACACA (112987385).
2) Malonyl-CoA => Malonyl-[acyl-carrier protein]. Malonyl-CoA + Acyl-carrier protein <=> CoA + Malonyl-[acyl-carrier protein] (R01626, EC 2.3.1.39, 2.3.1.85). Catalysed by [acyl-carrier-protein] S-malonyltransferase: MCAT (112991493); fatty acid synthase, animal type: FASN.
3) From the substrate of step 1: Acetyl-CoA => Acetyl-[acyl-carrier protein]. Acetyl-CoA + Acyl-carrier protein <=> CoA + Acetyl-[acyl-carrier protein] (R01624, EC 2.3.1.85). Catalysed by fatty acid synthase, animal type: FASN.
4) Acetyl-[acyl-carrier protein] + Malonyl-[acyl-carrier protein] => Acetoacetyl-[acp]. Reaction R04355 (FASN, OXSM), as in step 1 of module M00083.

[Further reactions]
  Hexadecanoic acid => Palmitoyl-CoA. ATP + Hexadecanoic acid + CoA <=> AMP + Palmitoyl-CoA + Diphosphate (R01280, EC 6.2.1.3). Catalysed by long-chain-fatty-acid---CoA ligase: ACSL5 (112993681), ACSL6 (112994086), ACSL3 (112988832), ACSL1 (112986108), ACSL4 (112992573); long-chain-fatty-acid---CoA ligase: ACSBG1 (112989204), ACSBG2 (112989591).
  Acyl-[acyl-carrier protein] + Malonyl-[acyl-carrier protein] => 3-Oxoacyl-[acyl-carrier protein]. Acyl-[acyl-carrier protein] + Malonyl-[acyl-carrier protein] <=> 3-Oxoacyl-[acyl-carrier protein] + CO2 + Acyl-carrier protein (R02768, EC 2.3.1.179). Catalysed by 3-oxoacyl-[acyl-carrier-protein] synthase II: OXSM.
  3-Oxoacyl-[acyl-carrier protein] <=> (3R)-3-Hydroxyacyl-[acyl-carrier protein]. (3R)-3-Hydroxyacyl-[acyl-carrier protein] + NADP+ <=> 3-Oxoacyl-[acyl-carrier protein] + NADPH + H+ (R02767, EC 1.1.1.-). Catalysed by carbonyl reductase 4 / 3-oxoacyl-[acyl-carrier protein] reductase beta subunit: CBR4.
  (3R)-3-Hydroxyacyl-[acyl-carrier protein] <=> trans-2,3-Dehydroacyl-[acyl-carrier protein]. (3R)-3-Hydroxyacyl-[acyl-carrier protein] <=> trans-2,3-Dehydroacyl-[acyl-carrier protein] + H2O (R10208, EC 4.2.1.-). Catalysed by 3-hydroxyacyl-thioester dehydratase, animal type: HTD2.
  trans-2,3-Dehydroacyl-[acyl-carrier protein] <=> Acyl-[acyl-carrier protein]. Acyl-[acyl-carrier protein] + NADP+ <=> trans-2,3-Dehydroacyl-[acyl-carrier protein] + NADPH + H+ (R01404, EC 1.3.1.-). Catalysed by fatty acid synthase, animal type: FASN; mitochondrial enoyl-[acyl-carrier protein] reductase / trans-2-enoyl-CoA reductase: MECR.
  Hexadecanoyl-[acp] + Malonyl-[acyl-carrier protein] => 3-Oxostearoyl-[acp]. Hexadecanoyl-[acp] + Malonyl-[acyl-carrier protein] <=> 3-Oxostearoyl-[acp] + Acyl-carrier protein + CO2 (R07762, EC 2.3.1.179). Catalysed by 3-oxoacyl-[acyl-carrier-protein] synthase II: OXSM.
  Octanoyl-[acp] => Octanoic acid. Octanoyl-[acp] + H2O <=> Acyl-carrier protein + Octanoic acid (R08157, EC 3.1.2.21). Catalysed by medium-chain acyl-[acyl-carrier-protein] hydrolase: OLAH (112982319).
  Decanoyl-[acp] => Decanoic acid. Decanoyl-[acp] + H2O <=> Acyl-carrier protein + Decanoic acid (R08158, EC 3.1.2.21). Catalysed by medium-chain acyl-[acyl-carrier-protein] hydrolase: OLAH.
  Dodecanoyl-[acyl-carrier protein] => Dodecanoic acid. Dodecanoyl-[acyl-carrier protein] + H2O <=> Acyl-carrier protein + Dodecanoic acid (R04014, EC 3.1.2.21). Catalysed by medium-chain acyl-[acyl-carrier-protein] hydrolase: OLAH.
  Tetradecanoyl-[acp] => Tetradecanoic acid. Tetradecanoyl-[acp] + H2O <=> Acyl-carrier protein + Tetradecanoic acid (R08159, EC 3.1.2.14). Catalysed by fatty acid synthase, animal type: FASN.
  Hexadecanoyl-[acp] => Hexadecanoic acid. Hexadecanoyl-[acp] + H2O <=> Acyl-carrier protein + Hexadecanoic acid (R01706, EC 2.3.1.85). Catalysed by fatty acid synthase, animal type: FASN.
  Malonyl-CoA + Acetyl-CoA => Long-chain fatty acid. Acetyl-CoA + n Malonyl-CoA + 2n NADPH + 2n H+ <=> Long-chain fatty acid + n CO2 + 2n NADP+ + (n+1) CoA + n H2O (R05188, EC 2.3.1.85). Catalysed by fatty acid synthase, animal type: FASN.
  Long-chain fatty acid => Long-chain acyl-CoA. ATP + Long-chain fatty acid + CoA <=> AMP + Diphosphate + Long-chain acyl-CoA (R00390, EC 6.2.1.3). Catalysed by long-chain-fatty-acid---CoA ligase: ACSL5, ACSL6, ACSL3, ACSL1, ACSL4; long-chain-fatty-acid---CoA ligase: ACSBG1, ACSBG2.
  Malonate => Malonyl-CoA. ATP + Malonate + CoA <=> AMP + Diphosphate + Malonyl-CoA (R12300, EC 6.2.1.76, 6.2.1.-). Catalysed by malonyl-CoA/methylmalonyl-CoA synthetase: ACSF3 (112989078).
  Long-chain acyl-[acyl-carrier protein] => Long-chain fatty acid. Long-chain acyl-[acyl-carrier protein] + H2O <=> Acyl-carrier protein + Long-chain fatty acid (R12329, EC 3.1.2.21). Catalysed by medium-chain acyl-[acyl-carrier-protein] hydrolase: OLAH.

[Compounds on the reference map, across all species]
Acetyl-CoA; Malonyl-CoA; Palmitoyl-CoA; Acyl-[acyl-carrier protein]; Acyl-carrier protein; Hexadecanoic acid; Malonate; Long-chain fatty acid; 3-Oxoacyl-[acyl-carrier protein]; trans-2,3-Dehydroacyl-[acyl-carrier protein]; (9Z)-Octadecenoic acid; Oleoyl-[acyl-carrier protein]; Malonyl-[acyl-carrier protein]; (3R)-3-Hydroxyacyl-[acyl-carrier protein]; Octadecanoic acid; Decanoic acid; Dodecanoic acid; Long-chain acyl-CoA; Acetyl-[acyl-carrier protein]; Octadecanoyl-[acyl-carrier protein]; cis-Dec-3-enoyl-[acp]; But-2-enoyl-[acyl-carrier protein]; (3R)-3-Hydroxybutanoyl-[acyl-carrier protein]; (3R)-3-Hydroxydecanoyl-[acyl-carrier protein]; (3R)-3-Hydroxyoctanoyl-[acyl-carrier protein]; (3R)-3-Hydroxypalmitoyl-[acyl-carrier protein]; (3R)-3-Hydroxytetradecanoyl-[acyl-carrier protein]; Dodecanoyl-[acyl-carrier protein]; Acetoacetyl-[acp]; Butyryl-[acp]; 3-Oxohexanoyl-[acp]; (3R)-3-Hydroxyhexanoyl-[acyl-carrier protein]; trans-Hex-2-enoyl-[acp]; Hexanoyl-[acp]; 3-Oxooctanoyl-[acp]; trans-Oct-2-enoyl-[acp]; Octanoyl-[acp]; 3-Oxodecanoyl-[acp]; trans-Dec-2-enoyl-[acp]; Decanoyl-[acp]; 3-Oxododecanoyl-[acp]; (3R)-3-Hydroxydodecanoyl-[acyl-carrier protein]; trans-Dodec-2-enoyl-[acp]; 3-Oxotetradecanoyl-[acp]; trans-Tetradec-2-enoyl-[acp]; Tetradecanoyl-[acp]; 3-Oxohexadecanoyl-[acp]; trans-Hexadec-2-enoyl-[acp]; Hexadecanoyl-[acp]; Octanoic acid; Tetradecanoic acid; (9Z)-Hexadecenoic acid; 3-Oxostearoyl-[acp]; (3R)-3-Hydroxyoctadecanoyl-[acyl-carrier protein]; (2E)-Octadecenoyl-[acp]; Hexadecenoyl-[acyl-carrier protein]; Long-chain acyl-[acyl-carrier protein]; n-7 Unsaturated acyl-[acyl-carrier protein]

[Modules complete in this genome]
  beta-Oxidation, acyl-CoA synthesis (M00086)
  Fatty acid biosynthesis, initiation (M00082)
  Fatty acid biosynthesis, elongation (M00083)

[Related pathways]
  Citrate cycle (TCA cycle); Fatty acid elongation; Fatty acid degradation; beta-Alanine metabolism; Glycerolipid metabolism; Glycerophospholipid metabolism; Pyruvate metabolism; Lipoic acid metabolism
